# RNA polymerase - Myroides odoratus
KEGG pathway moa03020
Organism: Myroides odoratus (Prokaryotes > Bacteria > Bacteroidota > Myroides)
The steps and any description are KEGG's general ones. This genome's genes are matched to them by orthology.
Class: Genetic Information Processing > Transcription

Genes
rpoB (I6I89_00715): DNA-directed RNA polymerase subunit beta [K03043; EC 2.7.7.6]
rpoC (I6I89_00720): DNA-directed RNA polymerase subunit beta' [K03046; EC 2.7.7.6]
I6I89_01030: DNA-directed RNA polymerase subunit alpha [K03040; EC 2.7.7.6]
